Organism: Terasakiella magnetica. Proteins placed by automatic annotation (unreviewed entries).

Sub-pathway: UDP-alpha-D-glucuronate from UDP-alpha-D-glucose
Step 1 of 1: UDP-glucose 6-dehydrogenase (EC 1.1.1.22). Genes: rkpK (MTBPR1_10461, A0A1C3RDC4)
  UDP-alpha-D-glucose + 2 NAD(+) + H2O = UDP-alpha-D-glucuronate + 2 NADH + 3 H(+) [RHEA:23596]

Pathway: UDP-alpha-D-glucuronate biosynthesis (nucleotide-sugar biosynthesis) in Terasakiella magnetica.
